Protein homeostasis > ubiquitin-proteasome system > N-degron pathways > Arg/N-degron pathway > Arg/N-recognin activities
Musa acuminata, MapMan bin assignment (PLAZA 5.0)

Identifier: 19.2.1.2.2
Parent bin: Protein homeostasis > ubiquitin-proteasome system > N-degron pathways > Arg/N-degron pathway
Child terms with annotated genes: Protein homeostasis > ubiquitin-proteasome system > N-degron pathways > Arg/N-degron pathway > Arg/N-recognin activities > type-I-residues E3 ubiquitin ligase (PRT6) (1); Protein homeostasis > ubiquitin-proteasome system > N-degron pathways > Arg/N-degron pathway > Arg/N-recognin activities > type-II-residues E3 ubiquitin ligase (PRT1) (2)

Protein homeostasis > ubiquitin-proteasome system > N-degron pathways > Arg/N-degron pathway > Arg/N-recognin activities > type-I-residues E3 ubiquitin ligase (PRT6) (1):
Ma06_g16780

Protein homeostasis > ubiquitin-proteasome system > N-degron pathways > Arg/N-degron pathway > Arg/N-recognin activities > type-II-residues E3 ubiquitin ligase (PRT1) (2):
Ma11_g02490, Ma08_g12250
